IMP biosynthesis via salvage pathway in Catellatospora citrea

Class: Purine metabolism. Proteins placed by automatic annotation (unreviewed entries).

Sub-pathway: IMP from hypoxanthine
Step 1 of 1: hypoxanthine phosphoribosyltransferase (EC 2.4.2.8). Genes: hpt (Cci01nite_65810, A0A8J3P2L5)
  GMP + diphosphate = guanine + 5-phospho-alpha-D-ribose 1-diphosphate [RHEA:25424]
  IMP + diphosphate = hypoxanthine + 5-phospho-alpha-D-ribose 1-diphosphate [RHEA:17973]
